Organism: Homo sapiens
Evidence: text mining, prediction, high-throughput screens or automatic expansion of pathway diagrams; not curated as such by hand

Text-mined or predicted regulation:
- Transcription factors without a cited paper, each regulates transcription of [this gene product]: MYNN [ReMap, DoRothEA confidence D]

Target: FAM229A
Identifier: H3BQW9
Protein name: Protein FAM229A